Regulon: LOC101496236 targets
Species: Cicer arietinum
Database: PlantRegMap
Product: myb-related protein 308
Method: promoter motif matches that lie in conserved elements or pass the FunTFBS conservation filter

Targets with a functional binding site (FunTFBS) (54):
LOC101500464 LOC101489326 LOC101504895 LOC101515745 LOC101490582 LOC101493855 LOC101496077 LOC101515189 LOC101493390 LOC101513065 LOC101490120 LOC101514216 LOC101502107 LOC101507874 LOC101498281 LOC101492031 LOC101498450 LOC101494906 LOC101498423 LOC101494097 LOC101491545 LOC101502299 LOC101513576 LOC101502060 LOC101494633
LOC101490611 LOC101501537 LOC101489973 LOC101490844 LOC101504873 LOC101500008 LOC101512717 LOC101491878 LOC101490703 LOC101488708 LOC101497640 LOC101512030 LOC101490824 LOC101493536 LOC101503511 LOC101507559 LOC101491881 CYP73 LOC101499474 LOC101488809 LOC101512384 LOC101488905 LOC101510011 LOC101493140 LOC101490972
LOC101502932 LOC101492497 LOC101496973 LOC101505200

Targets with a motif in a conserved element (208):
LOC101488559 LOC101488580 LOC101488608 LOC101488652 LOC101489655 LOC101490034 LOC101490229 LOC101490249 LOC101490303 LOC101490892 LOC101491051 LOC101491156 LOC101491257 LOC101491372 LOC101491389 LOC101491391 LOC101491505 LOC101491535 LOC101491885 LOC101491986 LOC101492078 LOC101492632 LOC101492819 LOC101492840 LOC101493309
LOC101493553 LOC101493591 LOC101493758 LOC101493787 LOC101493834 LOC101493870 LOC101493967 LOC101494081 LOC101494157 LOC101494404 LOC101494550 LOC101494624 LOC101494784 LOC101494825 LOC101494954 LOC101495129 LOC101495187 LOC101495347 LOC101495475 LOC101495490 LOC101495887 LOC101496011 LOC101496074 LOC101496131 LOC101496236
LOC101496364 LOC101496459 LOC101496586 LOC101496593 LOC101496737 LOC101496797 LOC101496880 LOC101497094 LOC101497153 LOC101497227 LOC101497305 LOC101497505 LOC101497627 LOC101497779 LOC101497837 LOC101497946 LOC101497965 LOC101498090 LOC101498268 LOC101498283 LOC101498342 LOC101498387 LOC101498569 LOC101498652 LOC101498790
LOC101498948 LOC101499097 LOC101499369 LOC101499544 LOC101499819 LOC101500024 LOC101500230 LOC101500280 LOC101500486 LOC101500738 LOC101501045 LOC101501285 LOC101501391 LOC101501443 LOC101501469 LOC101502005 LOC101502072 LOC101502316 LOC101502372 LOC101502499 LOC101502547 LOC101502624 LOC101502645 LOC101502915 LOC101502999
LOC101503098 LOC101503161 LOC101503235 LOC101503412 LOC101503486 LOC101503768 LOC101504031 LOC101504086 LOC101504092 LOC101504302 LOC101504535 LOC101504540 LOC101504633 LOC101504635 LOC101504714 LOC101504994 LOC101505111 LOC101505113 LOC101505350 LOC101505528 LOC101505708 LOC101505714 LOC101505783 LOC101505951 LOC101506059
LOC101506313 LOC101506373 LOC101506391 LOC101506658 LOC101506826 LOC101507019 LOC101507125 LOC101507174 LOC101507255 LOC101507386 LOC101507457 LOC101507501 LOC101507516 LOC101507594 LOC101507616 LOC101507968 LOC101508155 LOC101508190 LOC101508223 LOC101508247 LOC101508345 LOC101508569 LOC101508797 LOC101508848 LOC101509341
LOC101509359 LOC101509475 LOC101509548 LOC101509831 LOC101509939 LOC101510206 LOC101510210 LOC101510504 LOC101510513 LOC101510565 LOC101510722 LOC101510992 LOC101511102 LOC101511239 LOC101511268 LOC101511689 LOC101511729 LOC101511751 LOC101511999 LOC101512022 LOC101512145 LOC101512400 LOC101512473 LOC101512741 LOC101513111
LOC101513125 LOC101513145 LOC101513281 LOC101513654 LOC101513998 LOC101514377 LOC101514390 LOC101514394 LOC101514420 LOC101514480 LOC101514495 LOC101514597 LOC101515052 LOC101515059 LOC101515072 LOC101515369 LOC101515418 LOC105851047 LOC105851143 LOC105851353 LOC105851520 LOC105851719 LOC105851841 LOC105852074 LOC105852268
LOC105852274 LOC105852311 LOC105852401 LOC105852932 LOC105853040 LOC105853128 LOC105853137 TRNAV-AAC
